Organism: Flavobacterium supellecticarium. Proteins placed by automatic annotation (unreviewed entries).

Sub-pathway: L-threonine from L-aspartate
Step 1 of 5: aspartate kinase (EC 2.7.2.4). Genes: E6C50_13465 (A0A4S3ZSV1)
  L-aspartate + ATP = 4-phospho-L-aspartate + ADP [RHEA:23776]
Step 1 of 5: aspartate kinase (EC 2.7.2.4); homoserine dehydrogenase (EC 1.1.1.3). Genes: thrA (E6C50_12820, A0A4S3ZTT9), thrA (E6C50_03125, A0A4S4A4I0)
  L-aspartate + ATP = 4-phospho-L-aspartate + ADP [RHEA:23776]
  L-homoserine + NAD(+) = L-aspartate 4-semialdehyde + NADH + H(+) [RHEA:15757]
  L-homoserine + NADP(+) = L-aspartate 4-semialdehyde + NADPH + H(+) [RHEA:15761]
Step 2 of 5: aspartate-semialdehyde dehydrogenase (EC 1.2.1.11). Genes: asd (E6C50_11705, A0A4S3ZUN4)
  L-aspartate 4-semialdehyde + phosphate + NADP(+) = 4-phospho-L-aspartate + NADPH + H(+) [RHEA:24284]
Step 4 of 5: homoserine kinase (EC 2.7.1.39). Genes: thrB (E6C50_03130, A0A4S4A426)
  L-homoserine + ATP = O-phospho-L-homoserine + ADP + H(+) [RHEA:13985]
Step 5 of 5: threonine synthase (EC 4.2.3.1). Genes: thrC (E6C50_03135, A0A4S4A432)
  O-phospho-L-homoserine + H2O = L-threonine + phosphate [RHEA:10840]

Pathway: L-threonine biosynthesis (amino-acid biosynthesis) in Flavobacterium supellecticarium.
